N(7)-methylguanine-tRNA biosynthesis in Gossypium klotzschianum

Class: tRNA modification. Proteins placed by automatic annotation (unreviewed entries).

Member: tRNA (guanine(46)-N(7))-methyltransferase (EC 2.1.1.33). Genes: Goklo_017747 (A0A7J8UIL9)
  guanosine(46) in tRNA + S-adenosyl-L-methionine = N(7)-methylguanosine(46) in tRNA + S-adenosyl-L-homocysteine [RHEA:42708]
Other members. Genes: Goklo_007551 (A0A7J8UXT2)
